# Siglec15
Organism: Rattus norvegicus

Receptors in cell-cell communication lists:
Cd44 (CD44 antigen): listed by ConnectomeDB2025; inferred from the human pair; PMID 34328657
Itgam: listed by ConnectomeDB2025; inferred from the human pair; PMID 37311743